Organism: Lodderomyces elongisporus NRRL YB-4239. Proteins placed by automatic annotation (unreviewed entries).

Member: thymidylate synthase (EC 2.1.1.45). Genes: LELG_00630 (A5DTE4)
  dUMP + (6R)-5,10-methylene-5,6,7,8-tetrahydrofolate = 7,8-dihydrofolate + dTMP [RHEA:12104]

Pathway: dTTP biosynthesis (pyrimidine metabolism) in Lodderomyces elongisporus NRRL YB-4239.
